Phospholipid metabolism in Companilactobacillus paralimentarius DSM 13238 = JCM 10415

Class: Lipid metabolism. Proteins placed by automatic annotation (unreviewed entries).

Member: acyl phosphate:glycerol-3-phosphate acyltransferase (EC 2.3.1.275). Genes: plsY (FD33_GL001063, A0A0R1PI18)
  an acyl phosphate + sn-glycerol 3-phosphate = a 1-acyl-sn-glycero-3-phosphate + phosphate [RHEA:34075]
Member: phosphate acyltransferase (EC 2.3.1.274). Genes: plsX (FD33_GL002161, A0A0R1PQB7)
  a fatty acyl-[ACP] + phosphate = an acyl phosphate + holo-[ACP] [RHEA:42292]
